# Bacterial invasion of epithelial cells - Anastrepha obliqua (West Indian fruit fly)
KEGG pathway aoq05100
Organism: Anastrepha obliqua (West Indian fruit fly) (Eukaryotes > Animals > Insects > Diptera)
Derived from the reference map by orthology, which does not show that the pathway is active here.
Only part of this genome's gene assignments is listed here.
Class: Human Diseases > Infectious disease: bacterial

## Interactions and regulation (reference wiring, genes placed by orthology)
  arm is linked to alpha-Cat (relation type not given).
  Src64B activates Cortactin and Fak.
  Cortactin activates shi.
  Pi3K21B/Pi3K92E activates Cdc42.
  Cdc42 activates WASp.
  WASp activates Arp2 group (Arp2, Arp3, Arpc5, Arpc4, Arpc3A, Arpc1, Arpc2).
  Arp2 group activates 129236392 [ACTB_G1] group (129236392 [ACTB_G1], 129236840 [ACTB_G1], 129237415 [ACTB_G1], 129245919 [ACTB_G1], 129252958 [ACTB_G1]).
  129249807 [CRK] activates mbc.
  mbc activates Rac2/Mtl.
  Ilk phosphorylates Pax.
  Pax activates 129236392 [ACTB_G1] group.
  Ced-12 activates mbc.
  Rho1 activates 129236392 [ACTB_G1] group.
  Vinc activates 129236392 [ACTB_G1] group.

## Genes
  Pi3K92E (129244045): phosphatidylinositol-4,5-bisphosphate 3-kinase catalytic subunit alpha/beta/delta [K00922; EC 2.7.1.153]
  shi (129238630): dynamin 1/3 [K01528; EC 3.6.5.5]
  arm (129237045): catenin beta 1 [K02105]
  Pi3K21B (129247242): phosphoinositide-3-kinase regulatory subunit alpha/beta/delta [K02649]
  Rac2 (129241462): ras-related protein Rac1 [K04392]
  Mtl (129252886): ras-related C3 botulinum toxin substrate 1 [K04392]
  Cdc42 (129237013): cell division control protein 42 [K04393]
  129249807: C-crk adapter molecule crk [K04438]
  Rho1 (129245092): Ras homolog gene family, member A [K04513]
  Chc (129239457): clathrin heavy chain [K04646]
  Cbl (129240677): E3 ubiquitin-protein ligase CBL [K04707; EC 2.3.2.27]
  alpha-Cat (129244724): catenin alpha [K05691]
  129236392: actin, indirect flight muscle [K05692]
  129236840: actin-5, muscle-specific [K05692]
  129237415: actin, cytoplasmic A3a [K05692]
  129245919: actin-2, muscle-specific [K05692]
  129252958: actin-3, muscle-specific [K05692]
  Vinc (129237038): vinculin [K05700]
  Src64B (129240706): tyrosine-protein kinase Src [K05704; EC 2.7.10.2]
  Fak (129246105): focal adhesion kinase 1 [K05725; EC 2.7.10.2]
  Arpc5 (129249125): actin related protein 2/3 complex, subunit 5 [K05754]
  Arpc4 (129248142): actin related protein 2/3 complex, subunit 4 [K05755]
  Arpc3A (129241593): actin related protein 2/3 complex, subunit 3 [K05756]
  Arpc1 (129248400): actin related protein 2/3 complex, subunit 1A/1B [K05757]
  Arpc2 (129248997): actin related protein 2/3 complex, subunit 2 [K05758]
  Pax (129246876): paxillin [K05760]
  Cortactin (129253034): cortactin [K06106]
  Ilk (129241650): integrin-linked kinase [K06272; EC 2.7.11.1]
  Shc (129244594): SHC-transforming protein 1 [K06279]
  Ced-12 (129247099): engulfment and cell motility protein 1 [K12366]
  mbc (129242093): dedicator of cytokinesis protein 1 [K13708]
  PolZ2 (129253040): mitotic spindle assembly checkpoint protein MAD2B [K13728]
  Septin2 (129245330): septin 6/8/11 [K16939]
  Septin1 (129237674): septin 2 [K16942]
  Arp2 (129238517): actin-related protein 2 [K17260]
  Arp3 (129242931): actin-related protein 3 [K18584]
  WASp (129253283): neural Wiskott-Aldrich syndrome protein [K23612]
